# Caprin1
Organism: Rattus norvegicus (translated from human by orthology)
Identifier: Q5M9G3
Protein name: Caprin-1

Regulation collected from pathway and interaction resources:
Myc (Myc proto-oncogene protein) activates Caprin1 [SPIKE; PMID 17093053]
A6HC66 regulates transcription of Caprin1 [HTRIdb; PMID 19828020]
Binding partners, no direction known: Fxr2 [HINT, IntAct; PMID 35271311, 21653829]; Wbp4 [DOMINO, SPIKE; PMID 16055720]